Archaella in Candidatus Bathyarchaeota archaeon

Genome GCA_020341775.1 (Other_Archaea); 1 of 14 orthologous groups present.

- ArlJ, Archaellum membrane component ArlJ/FlaJ (COG1955): JSW72_05840 (UCB59655.1, 568 aa), JSW72_06660 (UCB59801.1, 335 aa), JSW72_09325 (UCB60289.1, 502 aa)
Not found in this genome: ArlA (COG1681), ArlH (COG2874), ArlD (COG3351), ArlC (COG3352), ArlF (COG3353), ArlG (COG3354), AbfR1 (COG3355), ArnR (COG4742), ArlK (COG6082), ArlX (COG6090), CheF (COG2469), EarA (COG3373), TbsP (COG6084)
